Siroheme biosynthesis in Paracidovorax konjaci

Class: Porphyrin-containing compound metabolism. Proteins placed by automatic annotation (unreviewed entries).

Other members. Genes: SAMN04489710_11517 (A0A1I1Y2J9)
